Pathway: Phosphatidylinositol signaling system - Manihot esculenta (cassava)
KEGG pathway mesc04070
Organism: Manihot esculenta (cassava) (Eukaryotes > Plants > Eudicots > Spurge family)
Projected from a reference pathway through KEGG orthologs, so not all of it need apply to this organism.
Class: Environmental Information Processing > Signal transduction

Reactions
* 1D-myo-Inositol 3-phosphate => myo-Inositol. 1D-myo-Inositol 3-phosphate + H2O <=> myo-Inositol + Orthophosphate (R01187, EC 3.1.3.25). Catalysed by myo-inositol-1(or 4)-monophosphatase: 110604091; inositol-phosphate phosphatase / L-galactose 1-phosphate phosphatase: 110607532, 110621875; inositol-phosphate phosphatase / L-galactose 1-phosphate phosphatase / histidinol-phosphatase: 110613017.
* myo-Inositol + CDP-diacylglycerol => 1-Phosphatidyl-D-myo-inositol. CDP-diacylglycerol + myo-Inositol <=> CMP + 1-Phosphatidyl-D-myo-inositol (R01802, EC 2.7.8.11). Catalysed by CDP-diacylglycerol--inositol 3-phosphatidyltransferase: 110614124.
* 1-Phosphatidyl-D-myo-inositol => 1,2-Diacyl-sn-glycerol + Inositol 1-phosphate. 1-Phosphatidyl-D-myo-inositol + H2O <=> Inositol 1-phosphate + 1,2-Diacyl-sn-glycerol (R03332, EC 3.1.4.11). Catalysed by phosphatidylinositol phospholipase C, delta: 110613893, 110624649, 110608574, 110608625, 110610146, 110620987, 110624891.
* Inositol 1-phosphate => myo-Inositol. Inositol 1-phosphate + H2O <=> myo-Inositol + Orthophosphate (R01185, EC 3.1.3.25). Catalysed by myo-inositol-1(or 4)-monophosphatase: 110604091; inositol-phosphate phosphatase / L-galactose 1-phosphate phosphatase: 110607532, 110621875; inositol-phosphate phosphatase / L-galactose 1-phosphate phosphatase / histidinol-phosphatase: 110613017.
* 1,2-Diacyl-sn-glycerol => Phosphatidate. ATP + 1,2-Diacyl-sn-glycerol <=> ADP + Phosphatidate (R02240, EC 2.7.1.107). Catalysed by diacylglycerol kinase (ATP): 110610730, 110617991, 110630804, 110602476, 110629392, 110630394, 110599642, 110617370.
* Phosphatidate => CDP-diacylglycerol. CTP + Phosphatidate <=> Diphosphate + CDP-diacylglycerol (R01799, EC 2.7.7.41). Catalysed by phosphatidate cytidylyltransferase: 110600942, 110610298, 110609380, 110616449.
* 1-Phosphatidyl-D-myo-inositol => 1-Phosphatidyl-1D-myo-inositol 4-phosphate. ATP + 1-Phosphatidyl-D-myo-inositol <=> ADP + 1-Phosphatidyl-1D-myo-inositol 4-phosphate (R03361, EC 2.7.1.67). Catalysed by phosphatidylinositol 4-kinase A: 110601858; phosphatidylinositol 4-kinase B: 110628175, 110629398.
* 1-Phosphatidyl-1D-myo-inositol 4-phosphate => 1-Phosphatidyl-D-myo-inositol 4,5-bisphosphate. ATP + 1-Phosphatidyl-1D-myo-inositol 4-phosphate <=> ADP + 1-Phosphatidyl-D-myo-inositol 4,5-bisphosphate (R03469, EC 2.7.1.68). Catalysed by 1-phosphatidylinositol-4-phosphate 5-kinase: 110620345, 110621432, 110623607, 110609325, 110627345, 110616211, 110624819, 110608196, 110626076, 110618456, 110613329.
* 1-Phosphatidyl-D-myo-inositol 4,5-bisphosphate => D-myo-Inositol 1,4,5-trisphosphate + 1,2-Diacyl-sn-glycerol. 1-Phosphatidyl-D-myo-inositol 4,5-bisphosphate + H2O <=> D-myo-Inositol 1,4,5-trisphosphate + 1,2-Diacyl-sn-glycerol (R03435, EC 3.1.4.11). Catalysed by phosphatidylinositol phospholipase C, delta: 110613893, 110624649, 110608574, 110608625, 110610146, 110620987, 110624891.
* 1D-myo-Inositol 1,4-bisphosphate => myo-Inositol 4-phosphate. 1D-myo-Inositol 1,3,4-trisphosphate + H2O <=> D-myo-Inositol 3,4-bisphosphate + Orthophosphate (R03427, EC 3.1.3.57). Catalysed by 3'(2'), 5'-bisphosphate nucleotidase / inositol polyphosphate 1-phosphatase: 110628194.
* myo-Inositol 4-phosphate => myo-Inositol. myo-Inositol 4-phosphate + H2O <=> myo-Inositol + Orthophosphate (R01186, EC 3.1.3.25). Catalysed by myo-inositol-1(or 4)-monophosphatase: 110604091; inositol-phosphate phosphatase / L-galactose 1-phosphate phosphatase: 110607532, 110621875; inositol-phosphate phosphatase / L-galactose 1-phosphate phosphatase / histidinol-phosphatase: 110613017.
* 1D-myo-Inositol 1,3,4-trisphosphate => D-myo-Inositol 3,4-bisphosphate. 1D-myo-Inositol 1,4-bisphosphate + H2O <=> myo-Inositol 4-phosphate + Orthophosphate (R03393, EC 3.1.3.57). Catalysed by 3'(2'), 5'-bisphosphate nucleotidase / inositol polyphosphate 1-phosphatase: 110628194.
* 1D-myo-Inositol 1,3,4-trisphosphate => 1D-myo-Inositol 1,3,4,6-tetrakisphosphate. ATP + 1D-myo-Inositol 1,3,4-trisphosphate <=> ADP + 1D-myo-Inositol 1,3,4,6-tetrakisphosphate (R03429, EC 2.7.1.159). Catalysed by inositol-1,3,4-trisphosphate 5/6-kinase / inositol-tetrakisphosphate 1-kinase: 110615946, 110606551, 110620064, 110619522.
* 1D-myo-Inositol 1,3,4,6-tetrakisphosphate => 1D-myo-Inositol 1,3,4,5,6-pentakisphosphate. ATP + 1D-myo-Inositol 1,3,4,6-tetrakisphosphate <=> ADP + 1D-myo-Inositol 1,3,4,5,6-pentakisphosphate (R03478, EC 2.7.1.140). Catalysed by inositol-polyphosphate multikinase: 110631399, 110616457.
* 1D-myo-Inositol 1,3,4,5,6-pentakisphosphate => Phytic acid. Phytic acid + ADP <=> 1D-myo-Inositol 1,3,4,5,6-pentakisphosphate + ATP (R05202, EC 2.7.1.158). Catalysed by inositol-pentakisphosphate 2-kinase: 110606531, 110615744.
* Phytic acid => 1-Diphosinositol pentakisphosphate. ATP + Phytic acid <=> ADP + 1-Diphosinositol pentakisphosphate (R05799, EC 2.7.4.24). Catalysed by inositol-hexakisphosphate/diphosphoinositol-pentakisphosphate 1-kinase: 110601617.
* 5-PP-InsP5 => 1D-myo-Inositol 1,5-bis(diphosphate) 2,3,4,6-tetrakisphosphate. ATP + 5-PP-InsP5 <=> ADP + 1D-myo-Inositol 1,5-bis(diphosphate) 2,3,4,6-tetrakisphosphate (R08964, EC 2.7.4.24). Catalysed by inositol-hexakisphosphate/diphosphoinositol-pentakisphosphate 1-kinase: 110601617.
* 1D-myo-Inositol 1,3,4,5-tetrakisphosphate => 1D-myo-Inositol 1,3,4,5,6-pentakisphosphate. ATP + 1D-myo-Inositol 1,3,4,5-tetrakisphosphate <=> ADP + 1D-myo-Inositol 1,3,4,5,6-pentakisphosphate (R10953, EC 2.7.1.151). Catalysed by inositol-polyphosphate multikinase: 110631399, 110616457.
* D-myo-Inositol 1,4,5-trisphosphate => 1D-myo-Inositol 1,4,5,6-tetrakisphosphate. ATP + D-myo-Inositol 1,4,5-trisphosphate <=> ADP + 1D-myo-Inositol 1,4,5,6-tetrakisphosphate (R05800, EC 2.7.1.151). Catalysed by inositol-polyphosphate multikinase: 110631399, 110616457.
* 1D-myo-Inositol 1,4,5,6-tetrakisphosphate => 1D-myo-Inositol 1,3,4,5,6-pentakisphosphate. ATP + 1D-myo-Inositol 1,4,5,6-tetrakisphosphate <=> ADP + 1D-myo-Inositol 1,3,4,5,6-pentakisphosphate (R05801, EC 2.7.1.151). Catalysed by inositol-polyphosphate multikinase: 110631399, 110616457.
* 1-Phosphatidyl-1D-myo-inositol 3-phosphate => 1-Phosphatidyl-D-myo-inositol. 1-Phosphatidyl-1D-myo-inositol 3-phosphate + H2O <=> 1-Phosphatidyl-D-myo-inositol + Orthophosphate (R03363, EC 3.1.3.67). Catalysed by phosphatidylinositol-3,4,5-trisphosphate 3-phosphatase and dual-specificity protein phosphatase PTEN: 110603241, 110624740, 110627342.
* 1-Phosphatidyl-D-myo-inositol => 1-Phosphatidyl-1D-myo-inositol 3-phosphate. ATP + 1-Phosphatidyl-D-myo-inositol <=> ADP + 1-Phosphatidyl-1D-myo-inositol 3-phosphate (R03362, EC 2.7.1.137). Catalysed by phosphatidylinositol 3-kinase: 110628260.
* 1-Phosphatidyl-1D-myo-inositol 3-phosphate => 1-Phosphatidyl-1D-myo-inositol 3,5-bisphosphate. ATP + 1-Phosphatidyl-1D-myo-inositol 3-phosphate <=> ADP + 1-Phosphatidyl-1D-myo-inositol 3,5-bisphosphate (R05802, EC 2.7.1.150). Catalysed by 1-phosphatidylinositol-3-phosphate 5-kinase: 110608535, 110603181, 110626782, 110605444, 110600739, 110606033, 110613497.
* 1-Phosphatidyl-1D-myo-inositol 3,5-bisphosphate => 1-Phosphatidyl-1D-myo-inositol 5-phosphate. 1-Phosphatidyl-1D-myo-inositol 3,5-bisphosphate + H2O <=> 1-Phosphatidyl-1D-myo-inositol 5-phosphate + Orthophosphate (R10928, EC 3.1.3.95). Catalysed by myotubularin-related protein 1/2: 110624741.
* Phosphatidylinositol-3,4,5-trisphosphate => 1-Phosphatidyl-D-myo-inositol 4,5-bisphosphate. Phosphatidylinositol-3,4,5-trisphosphate + H2O <=> 1-Phosphatidyl-D-myo-inositol 4,5-bisphosphate + Orthophosphate (R04513, EC 3.1.3.67). Catalysed by phosphatidylinositol-3,4,5-trisphosphate 3-phosphatase and dual-specificity protein phosphatase PTEN: 110603241, 110624740, 110627342.
* 1-Phosphatidyl-1D-myo-inositol 4-phosphate => 1,2-Diacyl-sn-glycerol + 1D-myo-Inositol 1,4-bisphosphate. 1-Phosphatidyl-1D-myo-inositol 4-phosphate + H2O <=> 1D-myo-Inositol 1,4-bisphosphate + 1,2-Diacyl-sn-glycerol (R10952, EC 3.1.4.11). Catalysed by phosphatidylinositol phospholipase C, delta: 110613893, 110624649, 110608574, 110608625, 110610146, 110620987, 110624891.
* 1-Phosphatidyl-1D-myo-inositol 4-phosphate => 1-Phosphatidyl-D-myo-inositol. 1-Phosphatidyl-1D-myo-inositol 4-phosphate + H2O <=> 1-Phosphatidyl-D-myo-inositol + Orthophosphate (R11680, EC 3.1.3.-). Catalysed by phosphatidylinositol 4-phosphatase: 110607534, 110604931, 110621780.
* 1-Phosphatidyl-D-myo-inositol => 1-Phosphatidyl-1D-myo-inositol 5-phosphate. ATP + 1-Phosphatidyl-D-myo-inositol <=> ADP + 1-Phosphatidyl-1D-myo-inositol 5-phosphate (R10951, EC 2.7.1.150). Catalysed by 1-phosphatidylinositol-3-phosphate 5-kinase: 110608535, 110603181, 110626782, 110605444, 110600739, 110606033, 110613497.

Other genes on the map
* 110609668: probable calcium-binding protein CML29 [K02183]
* 110622328: calmodulin-like protein 11 [K02183]
* 110620218: calmodulin-7 [K02183]
* 110601024: calcium-binding protein CP1 [K02183]
* 110623465: calmodulin-7 [K02183]
* 110607667: probable calcium-binding protein CML46 [K02183]
* 110600306: probable calcium-binding protein CML45 [K02183]
* 110616230: calmodulin-7 [K02183]
* 110626375: calmodulin-7 [K02183]
* 110612408: calcium-binding protein CP1 [K02183]
* 110623042: calmodulin-7 [K02183]
* 110621493: probable calcium-binding protein CML46 [K02183]
* 110615167: calmodulin-like protein 8 [K02183]
